A KEGG organism pathway
Organism: Starkeya sp. ORNL1 (Prokaryotes > Bacteria > Alphaproteobacteria > Starkeya)
Projected from a reference pathway through KEGG orthologs, so not all of it need apply to this organism.

Genes
- nth (G3545_12110): endonuclease III [K10773; EC 3.2.2.-, 4.2.99.18]
- mutY (G3545_17205): A/G-specific adenine glycosylase [K03575; EC 3.2.2.31]
- G3545_02350: DNA-3-methyladenine glycosylase [K03652; EC 3.2.2.21]
- mutM (G3545_12540): bifunctional DNA-formamidopyrimidine glycosylase/DNA-(apurinic or apyrimidinic site) lyase [K10563; EC 3.2.2.23, 4.2.99.18]
- G3545_22575: DNA-3-methyladenine glycosylase 2 family protein [K01247; EC 3.2.2.21]
- G3545_18070: DNA-3-methyladenine glycosylase I [K01246; EC 3.2.2.20]
- mug (G3545_14765): G/U mismatch-specific DNA glycosylase [K03649; EC 3.2.2.28]
- G3545_29395: UdgX family uracil-DNA binding protein [K21929; EC 3.2.2.27]
- G3545_02670: uracil-DNA glycosylase [K21929; EC 3.2.2.27]
- G3545_12385: uracil-DNA glycosylase [K21929; EC 3.2.2.27]
- G3545_21330: exodeoxyribonuclease III [K01142; EC 3.1.11.2]
- xth (G3545_02010): exodeoxyribonuclease III [K01142; EC 3.1.11.2]
- xth (G3545_02345): exodeoxyribonuclease III [K01142; EC 3.1.11.2]
- polA (G3545_18045): DNA polymerase I [K02335; EC 2.7.7.7]
- recJ (G3545_05510): single-stranded-DNA-specific exonuclease RecJ [K07462; EC 3.1.-.-]
- ligA (G3545_23950): NAD-dependent DNA ligase LigA [K01972; EC 6.5.1.2]

This pathway is Base excision repair - Starkeya sp. ORNL1.
KEGG pathway star03410
Class: Genetic Information Processing > Replication and repair

Base excision repair (BER) is the predominant DNA damage repair pathway for the processing of small base lesions, derived from oxidation and alkylation damages. BER is normally defined as DNA repair initiated by lesion-specific DNA glycosylases and completed by either of the two sub-pathways: short-patch BER where only one nucleotide is replaced and long-patch BER where 2-13 nucleotides are replaced. Each sub-pathway of BER relies on the formation of protein complexes that assemble at the site of the DNA lesion and facilitate repair in a coordinated fashion. This process of complex formation appears to provide an increase in specificity and efficiency to the BER pathway, thereby facilitating the maintenance of genome integrity by preventing the accumulation of highly toxic repair intermediates.
